Pathway: Selenocompound metabolism - Planctellipticum variicoloris
KEGG pathway pvar00450
Organism: Planctellipticum variicoloris (Prokaryotes > Bacteria > Planctomycetota > Planctellipticum)
Derived from the reference map by orthology, which does not show that the pathway is active here.
Class: Metabolism > Metabolism of other amino acids

Reactions:
  L-Selenocysteine => L-Alanine + Hydrogen selenide. L-Selenocysteine + Reduced acceptor <=> Hydrogen selenide + L-Alanine + Acceptor (R03599, EC 4.4.1.16). Catalysed by cysteine desulfurase / selenocysteine lyase: SH412_002042.
  L-Seryl-tRNA(Sec) + Selenophosphoric acid => L-Selenocysteinyl-tRNA(Sec). L-Seryl-tRNA(Sec) + Selenophosphoric acid <=> L-Selenocysteinyl-tRNA(Sec) + Orthophosphate (R08219, EC 2.9.1.1). Catalysed by L-seryl-tRNA(Ser) seleniumtransferase: SH412_000551.
  Selenate => Adenylyl selenate. ATP + Selenate <=> Diphosphate + Adenylyl selenate (R04929, EC 2.7.7.4). Catalysed by sulfate adenylyltransferase: SH412_001864.
  L-Selenocysteine => L-Selenocystathionine. O-Phosphorylhomoserine + L-Selenocysteine <=> L-Selenocystathionine + Orthophosphate (R04944, EC 2.5.1.48). Catalysed by cystathionine gamma-synthase: SH412_005680, SH412_004709.
  Selenohomocysteine => L-Selenomethionine. Selenohomocysteine + 5-Methyltetrahydropteroyltri-L-glutamate <=> L-Selenomethionine + Tetrahydropteroyltri-L-glutamate (R09365, EC 2.1.1.13). Catalysed by 5-methyltetrahydrofolate--homocysteine methyltransferase: metH (SH412_004889).
  L-Selenomethionine => Selenomethionyl-tRNA(Met). ATP + L-Selenomethionine + tRNA(Met) <=> AMP + Diphosphate + Selenomethionyl-tRNA(Met) (R04773, EC 6.1.1.10). Catalysed by methionyl-tRNA synthetase: metG (SH412_000771).
  L-Selenocysteine => L-Selenocystathionine. O-Succinyl-L-homoserine + L-Selenocysteine <=> L-Selenocystathionine + Succinate (R04946, EC 2.5.1.48). Catalysed by cystathionine gamma-synthase: SH412_005680, SH412_004709.
  Selenite => Hydrogen selenide. Hydrogen selenide + 3 NADP+ + 3 H2O <=> Selenite + 3 NADPH + 5 H+ (R03596, EC 1.8.1.9). Catalysed by thioredoxin reductase (NADPH): SH412_001307.
  Methylselenic acid => Methaneselenol. 2 NADPH + 2 H+ + Methylselenic acid <=> 2 NADP+ + 2 H2O + Methaneselenol (R09372, EC 1.8.1.9). Catalysed by thioredoxin reductase (NADPH): SH412_001307.
